Oxidative phosphorylation in Sulfurimonas crateris

Class: Energy metabolism. Proteins placed by automatic annotation (unreviewed entries).

Member: cytochrome-c oxidase (EC 7.1.1.9). Genes: ccoN (FCU45_09610, A0A4U2Z5G2)
  4 Fe(II)-[cytochrome c] + O2 + 8 H(+)(in) = 4 Fe(III)-[cytochrome c] + 2 H2O + 4 H(+)(out) [RHEA:11436]
